Complement and coagulation cascades - Phascolarctos cinereus (koala)
KEGG pathway pcw04610
Organism: Phascolarctos cinereus (koala) (Eukaryotes > Animals > Mammals > other Metatheria)
The steps and any description are KEGG's general ones. This genome's genes are matched to them by orthology.
Class: Organismal Systems > Immune system

[Interactions and regulation (reference wiring, genes placed by orthology)]
  F7 activates Coagulation factor VIIa.
  C3 activates Complement C3(H2O).
  The complex of Complement C3(H2O) + CFD activates Complement C3(H2O)/Complement factor Bb.
  Complement C3(H2O)/Complement factor Bb activates C3.
  C3 activates Complement component 3b.
  The complex of Coagulation factor IXa + Coagulation factor VIIIa activates F10/110194699 [F10].
  F10/110194699 [F10] activates Coagulation factor Xa.
  The complex of VWF + F8 activates Coagulation factor VIIIa.
  SERPING1 inhibits Coagulation factor XIa, Coagulation factor XIIa and Plasma kallikrein.
  Coagulation factor XIIa activates F11.
  F11 activates Coagulation factor XIa.
  Coagulation factor XIa activates F9.
  F9 activates Coagulation factor IXa.
  Plasma kallikrein activates F12, KNG1 and PLG.
  F12 activates Coagulation factor XIIa.
  KNG1 activates Bradykinin.
  Bradykinin activates BDKRB1/BDKRB2.
  PLG activates Plasmin.
  Plasmin activates C3 and C5.
  C3 activates C3a anaphylatoxin.
  C3a anaphylatoxin activates C3AR1.
  C5 activates Complement component 5b and C5a anaphylatoxin.
  C5a anaphylatoxin activates C5AR1.
  SERPING1 inhibits C1QA group (C1QA, C1QB, C1QC, C1R, C1RL, C1S) and the complex of MBL2/110201599 [MBL]/110201602 [MBL] + MASP1.
  C1QA group activates C4A and C2.
  C4A activates Complement component 4b/Complement component 2a.
  Complement component 4b/Complement component 2a activates C3.
  C2 activates Complement component 4b/Complement component 2a.
  The complex of MBL2/110201599 [MBL]/110201602 [MBL] + MASP1 activates C4A and C2.
  CFD activates the complex of Complement C3(H2O) + CFB.
  TFPI inhibits Coagulation factor VIIa and Coagulation factor Xa.
  The complex of F3 + Coagulation factor VIIa activates F10/110194699 [F10].
  The complex of Coagulation factor Xa + Coagulation factor Va activates F2.
  F2 activates Thrombin.
  Thrombin activates FGA/FGB/FGG, F13A1/F13B, F2R, F2RL2/F2RL3, CPB2, C3 and C5.
  F13A1/F13B activates Coagulation factor XIIIa.
  CPB2 inhibits Plasmin.
  FGA/FGB/FGG activates Fibrin.
  F5 activates Coagulation factor Va.
  The complex of Complement component 3b + CFD activates Complement component 3b/Complement factor Bb.
  Complement component 3b/Complement factor Bb activates C3.
  CFD activates the complex of Complement component 3b + CFB.
  The complex of Thrombin + THBD + PROCR activates PROC.
  PROC activates APC.
  APC inhibits SERPINE1/SERPINE2.
  APC activates F2R.
  SERPINE1/SERPINE2 inhibits PLAT and PLAU.
  PLAU activates PLG and PLAUR.
  PLAT activates PLG.
  The complex of APC + PROS1 inhibits Coagulation factor Va and Coagulation factor VIIIa.
  A2M inhibits PLAU.
  SERPING1/110220791 [SERPINA1] inhibits PLAU.
  The complex of C4BPA group (C4BPA, C4BPB, 110203604 [CD46], 110203608 [CD46], 110222718 [CD46]) + CFI activates Complement component 4b.
  Complement component 4b/Complement component 2a/Complement component 3b activates C5.
  Complement component 3b/Complement factor Bb activates C5.
  The complex of CFI + 110197677 [CFH] group (110197677 [CFH], 110203604 [CD46], 110203608 [CD46], 110222718 [CD46]) activates Complement component 3b.
  Complement component 3b activates VSIG4.
  SERPIND1/SERPINE2 inhibits Thrombin.
  A2M inhibits Thrombin.
  A2M inhibits Plasmin.
  SERPINF2 group (SERPINF2, SERPINE2, SERPING1, 110220791 [SERPINA1]) inhibits Plasmin.
  CD59 inhibits Complement component 5b.
  CFI activates Complement iC3b.
  Complement iC3b activates VSIG4, CR2/110203606 [CR2], ITGB2/LOC110220501 and ITGAX/ITGB2.
  Complement component 3d activates CR2/110203606 [CR2].
  CLU inhibits Complement component 5b.
  VTN inhibits the complex of C6 group (C6, C7, C8A, C8G, C9) + Complement component 5b.

[Genes]
  CPB2 (110197346): carboxypeptidase B2 [K01300; EC 3.4.17.20]
  F2 (110223959): prothrombin [K01313; EC 3.4.21.5]
  F10 (110193412): coagulation factor X [K01314; EC 3.4.21.6]
  110194699: coagulation factor X [K01314; EC 3.4.21.6]
  PLG (110208618): LOW QUALITY PROTEIN: plasminogen [K01315; EC 3.4.21.7]
  F7 (110193401): coagulation factor VII [K01320; EC 3.4.21.21]
  F9 (110197732): coagulation factor IX (Christmas factor) [K01321; EC 3.4.21.22]
  F11 (110195650): coagulation factor XI [K01323; EC 3.4.21.27]
  F12 (110216837): coagulation factor XII isoform X1 [K01328; EC 3.4.21.38]
  C1R (110213817): LOW QUALITY PROTEIN: complement C1r subcomponent [K01330; EC 3.4.21.41]
  C1RL (110213855): complement C1r subcomponent-like protein isoform X1 [K01330; EC 3.4.21.41]
  C1S (110213806): complement C1s subcomponent [K01331; EC 3.4.21.42]
  C2 (110199442): complement C2 [K01332; EC 3.4.21.43]
  CFI (110218594): complement factor I isoform X1 [K01333; EC 3.4.21.45]
  CFD (110196242): complement factor D [K01334; EC 3.4.21.46]
  CFB (110199443): complement factor B [K01335; EC 3.4.21.47]
  PLAT (110196405): tissue-type plasminogen activator isoform X1 [K01343; EC 3.4.21.68]
  PROC (110194676): protein C (activated) [K01344; EC 3.4.21.69]
  PLAU (110221495): urokinase-type plasminogen activator [K01348; EC 3.4.21.73]
  KNG1 (110210135): kininogen-1 isoform X1 [K03898]
  F8 (110200322): coagulation factor VIII [K03899]
  VWF (110213728): von Willebrand factor [K03900]
  F3 (110217185): tissue factor [K03901]
  F5 (110199738): coagulation factor V (labile factor) [K03902]
  FGA (110213694): fibrinogen alpha chain [K03903]
  FGB (110213679): fibrinogen beta chain [K03904]
  FGG (110213696): fibrinogen gamma chain isoform X1 [K03905]
  F13B (110197694): coagulation factor XIII B polypeptide [K03906]
  THBD (110208810): LOW QUALITY PROTEIN: thrombomodulin [K03907]
  PROS1 (110199843): protein S [K03908]
  TFPI (110201717): tissue factor pathway inhibitor [K03909]
  A2M (110213784): alpha-2-macroglobulin [K03910]
  SERPIND1 (110215150): heparin cofactor 2 [K03912]
  F2R (110216589): proteinase-activated receptor 1 [K03914]
  BDKRB1 (110222374): B1 bradykinin receptor [K03915]
  BDKRB2 (110222400): B2 bradykinin receptor [K03916]
  F13A1 (110199110): coagulation factor XIII A1 polypeptide [K03917; EC 2.3.2.13]
  SERPINE1 (110194266): plasminogen activator inhibitor 1 [K03982]
  SERPINF2 (110222175): alpha-2-antiplasmin [K03983]
  110220791: alpha-1-antiproteinase-like isoform X1 [K03984]
  PLAUR (110220118): urokinase plasminogen activator surface receptor isoform X1 [K03985]
  C1QA (110206037): complement C1q subcomponent subunit A [K03986]
  C1QB (110206039): complement C1q subcomponent subunit B [K03987]
  C1QC (110206038): complement C1q subcomponent subunit C [K03988]
  C4A (110199439): complement C4-A [K03989]
  C3 (110197414): complement C3 [K03990]
  MBL2 (110201594): mannose-binding protein C isoform X1 [K03991]
  110201599: pulmonary surfactant-associated protein D-like [K03991]
  110201602: uncharacterized protein LOC110201602 isoform X1 [K03991]
  MASP1 (110210181): mannan-binding lectin serine protease 1 [K03992; EC 3.4.21.-]
  C5 (110211344): LOW QUALITY PROTEIN: complement C5 [K03994]
  C6 (110215122): complement component C6 isoform X1 [K03995]
  C7 (110215091): complement component C7 [K03996]
  C8A (110201329): complement component C8 alpha chain isoform X1 [K03997]
  C8G (110205312): complement component C8 gamma chain [K03999]
  C9 (110214999): complement component C9 [K04000]
  SERPING1 (110199486): plasma protease C1 inhibitor [K04001]
  C4BPA (110219685): complement component 4 binding protein alpha [K04002]
  C4BPB (110219666): complement component 4 binding protein beta [K04003]
  110197677: complement factor H-like isoform X1 [K04004]
  110204167: zona pellucida sperm-binding protein 3 receptor-like [K04006]
  CD55 (110219629): complement decay-accelerating factor isoform X1 [K04006]
  110203604: complement decay-accelerating factor-like [K04007]
  110203608: membrane cofactor protein-like isoform X1 [K04007]
  110222718: membrane cofactor protein-like [K04007]
  CD59 (110192626): CD59 glycoprotein [K04008]
  C3AR1 (110213888): C3a anaphylatoxin chemotactic receptor [K04009]
  C5AR1 (110202379): C5a anaphylatoxin chemotactic receptor 1 [K04010]
  110203606: LOW QUALITY PROTEIN: complement component receptor 1-like protein [K04012]
  CR2 (110219631): LOW QUALITY PROTEIN: complement receptor type 2 [K04012]
  F2RL2 (110216641): proteinase-activated receptor 3 [K04235]
  F2RL3 (110196207): proteinase-activated receptor 4 [K04236]
  VTN (110192294): vitronectin [K06251]
  LOC110220501 (110220501): integrin alpha-M-like isoform X1 [K06461]
  ITGAX (110220453): LOW QUALITY PROTEIN: integrin alpha-X [K06462]
  ITGB2 (110198845): integrin beta-2 isoform X1 [K06464]
  PROCR (110216763): endothelial protein C receptor [K06557]
  SERPINE2 (110219486): glia-derived nexin [K16643]
  CLU (110206535): clusterin [K17252]
  VSIG4 (110194726): V-set and immunoglobulin domain-containing protein 4 [K19822]
  ADTRP (110192016): androgen-dependent TFPI-regulating protein [K29010]
  LOC110205096 (110205096): androgen-dependent TFPI-regulating protein [K29010]
